Integrated stress response (ISR) signaling pathway - Phaeodactylum tricornutum
KEGG pathway pti04156
Organism: Phaeodactylum tricornutum (Eukaryotes > Protists > Stramenopiles > Diatoms)
Projected from a reference pathway through KEGG orthologs, so not all of it need apply to this organism.
Class: Cellular Processes > Cell growth and death

## Genes
BiP (PHATRDRAFT_54246): ER luminal binding protein precursor [K09490; EC 5.6.1.10]
PHATRDRAFT_44445: hypothetical protein [K08860; EC 2.7.11.1]
PHATRDRAFT_50303: hypothetical protein [K08341]
PHATRDRAFT_55230: hypothetical protein [K04079]
PHATRDRAFT_18202: hypothetical protein [K08675; EC 3.4.21.53]
PHATRDRAFT_34538: hypothetical protein [K03237]
PHATRDRAFT_27282: hypothetical protein [K03238]
PHATRDRAFT_bd358: hypothetical protein [K03238]
PHATRDRAFT_42307: hypothetical protein [K03242]
PHATRDRAFT_10674: hypothetical protein [K03239]
PHATRDRAFT_21290: hypothetical protein [K03754]
PHATR_46656: hypothetical protein [K03241]
PHATRDRAFT_14255: hypothetical protein [K03680]
PHATRDRAFT_46479: translation initiation factor eif-2bgamma [K03240]
PHATRDRAFT_11777: hypothetical protein [K06269; EC 3.1.3.16]
PHATRDRAFT_18899: hypothetical protein [K06269; EC 3.1.3.16]
PHATRDRAFT_50645: hypothetical protein [K06269; EC 3.1.3.16]
Hsp70_1 (PHATRDRAFT_17633): hypothetical protein [K04043]
CPN60_1 (PHATRDRAFT_24820): mitochondria-targeted chaperonin [K04077; EC 5.6.1.7]
CPN60_2 (PHATRDRAFT_41721): nuclear-encoded-like protein of chloroplast gro [K04077; EC 5.6.1.7]
PHATRDRAFT_21660: hypothetical protein [K07203; EC 2.7.11.1]
PHATR_18549: hypothetical protein [K07204]
PHATRDRAFT_36142: hypothetical protein [K08266]
PHATRDRAFT_49017: hypothetical protein [K11137]
PHATRDRAFT_45873: hypothetical protein [K20403]
